Pentose and glucuronate interconversion in Cellulomonas fimi ATCC 484

Class: Carbohydrate metabolism. Proteins placed by automatic annotation (unreviewed entries).

Member: glucuronate isomerase (EC 5.3.1.12). Genes: Celf_3292 (F4H137)
  D-glucuronate = D-fructuronate [RHEA:13049]
